Organism: Secale cereale
Source: MapMan bin assignment (PLAZA 5.0)

Cytosolic (6):
GWHGASIY034074, GWHGASIY037957, GWHGASIY036415, GWHGASIY040222, GWHGASIY030368, GWHGASIY030367

Peroxisomal (3):
GWHGASIY010713, GWHGASIY011824, GWHGASIY011827

Subgroup 3 (1):
GWHGASIY015576

MapMan bin: Polyamine metabolism > polyamine degradation > FAD-dependent polyamine oxidase activities
Identifier: 8.5.2
Parent bin: Polyamine metabolism > polyamine degradation
Child terms with annotated genes: Polyamine metabolism > polyamine degradation > FAD-dependent polyamine oxidase activities > cytosolic polyamine oxidase (PAO1) (6); Polyamine metabolism > polyamine degradation > FAD-dependent polyamine oxidase activities > peroxisomal polyamine oxidase (PAO2/3/4) (3); Polyamine metabolism > polyamine degradation > FAD-dependent polyamine oxidase activities > polyamine oxidase (PAO5) (1)
